Tetrahydrofolylpolyglutamate biosynthesis in Xiphophorus couchianus

Class: Cofactor biosynthesis. Proteins placed by automatic annotation (unreviewed entries).

Member: tetrahydrofolate synthase (EC 6.3.2.17). Genes: ENSXCOG00000000174.1 (A0A3B5KJC1)
  (6S)-5,6,7,8-tetrahydrofolyl-(gamma-L-Glu)(n) + L-glutamate + ATP = (6S)-5,6,7,8-tetrahydrofolyl-(gamma-L-Glu)(n+1) + ADP + phosphate + H(+) [RHEA:10580]
Other members. Genes: ENSXCOG00000000174.1 (A0A3B5KJC5)
